C4 photosynthetic carbon assimilation cycle, PEPCK type

Organism: Arabidopsis lyrata
Source: AlyrataCyc enzyme list, placed on PMN pathways by enzyme name (computationally predicted pathway/genome database)

Steps:
1. pyruvate + L-glutamate <=> L-alanine + 2-oxoglutarate (EC 2.6.1.2; ALANINE-AMINOTRANSFERASE-RXN)
   no enzyme is linked to this step in the database
   follows step 3
2. L-alanine => L-alanine [out] (TRANS-RXN-399)
   no enzyme is linked to this step in the database
3. 2-oxoglutarate + L-alanine <=> L-glutamate + pyruvate (EC 2.6.1.2; RXN-13698)
   no enzyme is linked to this step in the database
   follows step 1
4. pyruvate + phosphate + ATP <=> H+ + phosphoenolpyruvate + AMP + diphosphate (EC 2.7.9.1; PYRUVATEORTHOPHOSPHATE-DIKINASE-RXN)
   enzyme: pyruvate phosphate dikinase, encoded by AL7G39990
5. phosphoenolpyruvate => phosphoenolpyruvate [out] (TRANS-RXN-400)
   no enzyme is linked to this step in the database
6. phosphoenolpyruvate + hydrogen carbonate => phosphate + oxaloacetate (EC 4.1.1.31; PEPCARBOX-RXN)
   enzyme: phosphoenolpyruvate carboxylase, encoded by AL3G27260, AL2G27680, AL4G41160, AL1G39660, AL1G61740
   follows step 4
7. oxaloacetate + L-glutamate <=> L-aspartate + 2-oxoglutarate (EC 2.6.1.1; ASPAMINOTRANS-RXN)
   enzyme: aspartate transaminase, encoded by AL7G19900, AL6G31060, AL5G29260, AL6G22190, AL5G24220, AL6G32390, AL4G26000, AL4G11730, AL2G28140, AL2G12690, AL2G12970, AL2G12990, AL891U10020, AL4G11630, AL1G23820, AL8G25940
   follows step 9
8. L-aspartate => L-aspartate [out] (TRANS-RXN-373)
   no enzyme is linked to this step in the database
9. L-aspartate + 2-oxoglutarate <=> L-glutamate + oxaloacetate (EC 2.6.1.1; RXN-13697)
   no enzyme is linked to this step in the database
   follows step 7
10. H+ + NADPH + oxaloacetate <=> (S)-malate + NADP+ (EC 1.1.1.82; MALATE-DEHYDROGENASE-NADP+-RXN)
   enzyme: malate dehydrogenase (NADP), encoded by AL6G37810, AL6G22390, AL3G48320, AL2G41810, AL8G34430
   follows step 6
11. (S)-malate => (S)-malate [out] (TRANS-RXN-374)
   no enzyme is linked to this step in the database
12. (S)-malate + NADP+ => pyruvate + CO2 + NADPH (EC 1.1.1.40; MALIC-NADP-RXN)
   enzyme: malate dehydrogenase, encoded by AL6G37810, AL6G22390, AL6G52860, AL6G20090, AL3G48320, AL3G27360, AL3G45400, AL5G26750, AL2G41810, AL1G14020, AL8G34430, AL1G61640, AL4G12310, AL8G17050, AL8G32550
   follows step 10
13. oxaloacetate + ATP <=> CO2 + phosphoenolpyruvate + ADP (EC 4.1.1.49; PEPCARBOXYKIN-RXN)
   enzyme: phosphoenolpyruvate carboxykinase (ATP), encoded by AL7G12810, AL3G14550, AL8G43320
   follows step 9, 6
14. CO2 + H2O <=> hydrogen carbonate + H+ (EC 4.2.1.1; RXN0-5224)
   enzyme: carbonic anhydrase, encoded by AL7G33150, AL6G25520, AL6G22250, AL7G17940, AL6G13800, AL3G10670, AL3G46010, AL1G37480, AL5G33480, AL2G18130, AL1G55170, AL5G20960, AL2G29780, AL2G23370, AL2G23660, AL4G21910, AL1G18420, AL4G17300, AL8G31980, AL1G18440, AL8G13252, AL7G33160
   follows step 12

Genes (62): AL7G39990, AL3G27260, AL2G27680, AL4G41160, AL1G39660, AL1G61740, AL7G19900, AL6G31060, AL5G29260, AL6G22190, AL5G24220, AL6G32390, AL4G26000, AL4G11730, AL2G28140, AL2G12690, AL2G12970, AL2G12990, AL891U10020, AL4G11630, AL1G23820, AL8G25940, AL6G37810, AL6G22390, AL3G48320, AL2G41810, AL8G34430, AL6G52860, AL6G20090, AL3G27360, AL3G45400, AL5G26750, AL1G14020, AL1G61640, AL4G12310, AL8G17050, AL8G32550, AL7G12810, AL3G14550, AL8G43320, AL7G33150, AL6G25520, AL6G22250, AL7G17940, AL6G13800, AL3G10670, AL3G46010, AL1G37480, AL5G33480, AL2G18130, AL1G55170, AL5G20960, AL2G29780, AL2G23370, AL2G23660, AL4G21910, AL1G18420, AL4G17300, AL8G31980, AL1G18440, AL8G13252, AL7G33160

Identifier: PWY-7117
Synonyms: C4 photosynthesis, PEPCK type
Pathway class: Photosynthesis
Expected taxonomic range: Magnoliopsida; Poaceae
Expected taxonomic range: Poaceae
References: PMID 17337522, 8215437, 20188622

Summary (from the reference record of this pathway):
RUBISCO (ribulose bisphosphate carboxylase/oxygenase) has both carboxylase (photosynthetic CO2 fixation) and oxygenase (photorespiration) activities. The carboxylase activity requires high CO2/O2 ratio to fix CO2, whereas the oxygenase activity acts at a decreased CO2/O2 ratio. At the time when RUBISCO first evolved, atmospheric CO2 concentration was very high and favored its carboxylase activity. However, later in evolution, atmospheric O2 began to rise and RUBISCO's oxygenase activity increased while carboxylase activity decreased. At current CO2 levels, photorespiration can reduce photosynthesis by more than 40%. C4 plants have evolved to respond to lowered CO2 level. The C4 photosynthetic carbon assimilation cycle depends on a specific Kranz anatomy to transport CO2 from the mesophyll cells to bundle sheath cells via C4 acids. Once inside the bundle sheath cells, CO2 is released from the C4 acids and thus generates a much higher concentration of CO2 to achieve a suppression of photorespiration and maximization of photosynthesis. There are at least three variations of the C4 photosynthetic carbon assimilation cycle in plants, namely the NADP-ME, NAD-ME, or PEPCK type. The major difference between the NADP- and NAD-ME types is the cosubstrate (NADP v.s. NAD) used by the malic enzyme that releases CO2 from malate. The PEPCK type employs a phosphoenolpyruvate carboxykinase to release CO2 from the C4 acid oxaloacetate (OAA). Depicted here is the PEPCK (phosphoenolpyruvate carboxykinase) variant. Note that the pathway spans two cell types, mesophyll and bundle sheath. The initial CO2 fixation occurs in the mesophyll cells in the form of OAA which is subsequently converted to aspartate. Aspartate enters the bundle sheath cells and is converted to back to OAA. Inside the bundle sheathe cells CO2 is released from OAA by PEPCK. Pyruvate reenters the mesophyll cells and replenishes phosphoenolpyruvate. While not all OAAs initially formed in the mesophyll cells following carbon fixation are converted to aspartate. Some are converted to malate. Malate enters the bundle sheath cells and releases CO2 by a malic enzyme, similar to the NAD-ME C4 pathway. The major reason for a NAD-ME portion of C4 pathway in the PEPCK type is to provide NADH in the bundle sheath cells [PMID 20188622]. NADH can be used for the production of ATP that is required to drive the PEPCK reaction.
